L-glutamate degradation IV

Organism: Rosa multiflora
Source: RmultifloraCyc enzyme list, placed on PMN pathways by enzyme name (computationally predicted pathway/genome database)

Identifier: PWY-4321
Synonyms: GABA shunt; 4-aminobutyrate shunt; γ-aminobutyrate shunt
Pathway class: L-glutamate Degradation
Evidence in the reference record: computational

Summary (from the reference record of this pathway):
4-aminobutanoate (GABA) is the major inhibitory neurotransmitter in the mammalian brain. Recent findings suggest that GABA has a role as a signal molecule in plants as well [PMID 15003233]. In both animals and plants GABA is produced by the cytosolic enzyme glutamate decarboxylase. GABA is degraded to succinate by the enzymes γ-aminobutyrate transaminase and NAD-dependent succinate semialdehyde dehydrogenase. The transamination of (GABA) with 2-oxoglutarate to form succinate semialdehyde was first discovered in mammalian brain [PMID 13044808]. The action of these three enzymes combined defines a short pathway known as the GABA shunt, since it channels glutamate into the the TCA cycle I (prokaryotic) bypassing two steps of that cycle. This eukaryotic pathway starts at the cytosol, where GABA is formed from glutamate. GABA then enters the mytochondrion, where the other two enzymes operate [PMID 15003233]. An alternative route of converting succinic semialdehyde is via the cytosolic enzyme γ-hydroxybutyrate dehydrogenase. The role of the alternative product 4-hydroxybutyrate in plants is unclear. While mammals only have 2-oxoglutarate-dependent GABA-transaminase (see GABA shunt), both 2-oxoglutarate-dependent and pyruvate-dependent GABA-transaminase activities have been detected in crude plant extracts. The physiological roles and significance of this pathway include: 1) Assimilates carbons from glutamate to succinate which then enters the TCA cycle and thus functions as part of the mechanism plants use to maintain the carbon-nitrogen balance; 2) Protects plants from oxidative stress by providing the mitochondrial respiratory chain with NADH and succinate, generated in the succinic semialdehyde dehydrogenase reaction; 3) Glutamate decarboxylase (GAD) is activated by acidic pH, and that the reaction catalyzed by GAD removes protons suggesting the pathway may also regulate the cytosolic pH balance; 4) The intermediate metabolite γ-aminobutyrate (GABA) is speculated to function as a nitrogen storage form, a deterrent of plant pathogen, an osmo-regulator, and a plant signal molecule involved in pollen tube growth. For a comprehensive review see [PMID 15003233].

Steps:
1. L-glutamate + H+ => 4-aminobutanoate + CO2 (EC 4.1.1.15; GLUTDECARBOX-RXN)
   enzyme: glutamate decarboxylase A, encoded by RMU_SC0016596.1_G000001, RMU_SC0041217.1_G000001, RMU_SC0010592.1_G000001, RMU_SC0012371.1_G000002, RMU_SSC0000253.1_G000007, RMU_SSC0000330.1_G000014, RMU_SC0013212.1_G000001
2. 4-aminobutanoate + 2-oxoglutarate => succinate semialdehyde + L-glutamate (EC 2.6.1.19; GABATRANSAM-RXN)
   enzyme: 4-aminobutyrate aminotransferase, encoded by RMU_SC0018730.1_G000001, RMU_SC0002187.1_G000020, RMU_SSC0000024.1_G000016
3. H+ + NADPH + succinate semialdehyde => NADP+ + 4-hydroxybutanoate (EC 1.1.1; RXN-11002)
   enzyme: succinate semialdehyde reductase (NADPH), encoded by RMU_SC0000212.1_G000018, RMU_SC0005477.1_G000001, RMU_SC0000435.1_G000053, RMU_SSC0000091.1_G000016
4. 4-aminobutanoate + pyruvate => succinate semialdehyde + L-alanine (EC 2.6.1.96; RXN-6902)
   enzyme: gamma aminobutyrate transaminase, encoded by RMU_SC0018730.1_G000001, RMU_SC0002187.1_G000020, RMU_SSC0000024.1_G000016
   follows step 1
5. succinate semialdehyde + H2O + NAD+ => succinate + NADH + 2 H+ (EC 1.2.1.24; SUCCINATE-SEMIALDEHYDE-DEHYDROGENASE-RXN)
   enzyme: succinate semialdehyde dehydrogenase (NAD+), encoded by RMU_SC0023767.1_G000001
   follows step 2

Genes (15): RMU_SC0016596.1_G000001, RMU_SC0041217.1_G000001, RMU_SC0010592.1_G000001, RMU_SC0012371.1_G000002, RMU_SSC0000253.1_G000007, RMU_SSC0000330.1_G000014, RMU_SC0013212.1_G000001, RMU_SC0018730.1_G000001, RMU_SC0002187.1_G000020, RMU_SSC0000024.1_G000016, RMU_SC0000212.1_G000018, RMU_SC0005477.1_G000001, RMU_SC0000435.1_G000053, RMU_SSC0000091.1_G000016, RMU_SC0023767.1_G000001
